Prephenate biosynthesis in Ferriphaselus amnicola

Class: Metabolic intermediate biosynthesis. Proteins placed by automatic annotation (unreviewed entries).

Sub-pathway: prephenate from chorismate
Step 1 of 1: chorismate mutase (EC 5.4.99.5); prephenate dehydratase (EC 4.2.1.51). Genes: OYT1_ch1226 (A0A2Z6GBF1)
  chorismate = prephenate [RHEA:13897]
  prephenate + H(+) = 3-phenylpyruvate + CO2 + H2O [RHEA:21648]
